AGORA2 Vitreoscilla massiliensis CSUR P2036: Lysine metabolism
Organism: Vitreoscilla massiliensis CSUR P2036
9 reactions and 9 genes.

1. dihydrodipicolinate synthase (DHDPS), EC 4.3.3.7
   L-Aspartate 4-semialdehyde + Pyruvate -> 2,3-Dihydrodipicolinate + 2 H2O + H+  (cytosol)
   Genes: (BN3003_RS15895 or BN3003_RS15640) or BN3003_RS06750

2. dihydrodipicolinate reductase (NADPH) (DHDPRy), EC 1.3.1.26
   2,3-Dihydrodipicolinate + H+ + NADPH -> NADP+ + 2,3,4,5-Tetrahydrodipicolinate  (cytosol)
   Genes: BN3003_RS14900

3. 2,3,4,5-Tetrahydrodipicolinate:NAD+ oxidoreductase (THDPOR)
   NAD+ + 2,3,4,5-Tetrahydrodipicolinate <-> 2,3-Dihydrodipicolinate + H+ + NADH  (cytosol)
   Genes: BN3003_RS14900

4. tetrahydrodipicolinate succinylase (THDPS), EC 2.3.1.117
   H2O + Succinyl-CoA + 2,3,4,5-Tetrahydrodipicolinate -> CoA + N-Succinyl-2-L-amino-6-oxoheptanedioate  (cytosol)
   Genes: BN3003_RS14880

5. succinyldiaminopimelate transaminase (SDPTA), EC 2.6.1.17
   2-Oxoglutarate + N-Succinyl-LL-2,6-diaminoheptanedioate <-> L-glutamate + N-Succinyl-2-L-amino-6-oxoheptanedioate  (cytosol)
   Genes: BN3003_RS04620

6. L-2-Amino-6-oxopimelate conversion to 2,3,4,5-Tetrahydrodipicolinate (spontaneous) (L2A6ODs)
   L-2-Amino-6-oxopimelate -> H2O + H+ + 2,3,4,5-Tetrahydrodipicolinate  (cytosol)

7. succinyl-diaminopimelate desuccinylase (SDPDS), EC 3.5.1.18
   H2O + N-Succinyl-LL-2,6-diaminoheptanedioate -> LL-2,6-Diaminoheptanedioate + Succinate  (cytosol)
   Genes: BN3003_RS17355

8. diaminopimelate epimerase (DAPE), EC 5.1.1.7
   LL-2,6-Diaminoheptanedioate <-> meso-2,6-Diaminoheptanedioate  (cytosol)
   Genes: BN3003_RS16425

9. diaminopimelate decarboxylase (DAPDC), EC 4.1.1.20
   meso-2,6-Diaminoheptanedioate + H+ -> CO2 + L-lysine  (cytosol)
   Genes: BN3003_RS04025